Organism: Pararhodospirillum oryzae. Proteins placed by automatic annotation (unreviewed entries).

Member: 3-deoxy-8-phosphooctulonate synthase (EC 2.5.1.55). Genes: kdsA (ROR02_20010, A0A512H8Z0)
  D-arabinose 5-phosphate + phosphoenolpyruvate + H2O = 3-deoxy-alpha-D-manno-2-octulosonate-8-phosphate + phosphate [RHEA:14053]

Pathway: lipopolysaccharide biosynthesis (bacterial outer membrane biogenesis) in Pararhodospirillum oryzae.
